Organism: Aegilops umbellulata

Inferred computationally, by protein orthology, from the curated rice pathway; names of forms and residue numbers follow that pathway's proteins.

Steps (the source gives no order; links and order are inferred where one step's product is used by another):

(1) Expression of OSTCP18
Outputs: AeUmb.TA1851.r1.1UG0032610
Location: nucleoplasm
Next: step 2

(2) Expression of OSERF32
Outputs: AeUmb.TA1851.r1.4UG0016580
Location: nucleoplasm
Activated by: AeUmb.TA1851.r1.1UG0032610
Next: step 19

(3) Expression of EREBP129
Outputs: Homologues of EREBP129
Location: nucleoplasm
Where:
  Homologues of EREBP129 = any of EREBP129 (AeUmb.TA1851.r1.7UG0050960), EREBP129 (AeUmb.TA1851.r1.7UG0050930)
Next: step 7

(4) Expression of OSH1
Outputs: AeUmb.TA1851.r1.6UG0011070
Location: nucleoplasm
Next: step 19

(5) Expression of OSH15
Outputs: OSH15 (AeUmb.TA1851.r1.2UG0012040)
Location: nucleoplasm
Next: step 7

(6) Expression of PCF8
Outputs: PCF8 (AeUmb.TA1851.r1.5UG0003560)
Location: nucleoplasm
Next: step 7

(7) Expression of OSH71
Outputs: Homologues of OSH71
Location: nucleoplasm
Activated by: Homologues of EREBP129 | PCF8 (AeUmb.TA1851.r1.5UG0003560) | OSH15 (AeUmb.TA1851.r1.2UG0012040) | Homologues of OSH71
Where:
  Homologues of OSH71 = any of OSH71 (AeUmb.TA1851.r1.1UG0007560), OSH71 (AeUmb.TA1851.r1.1UG0007570)

(8) Expression of OSWRKY1
Outputs: AeUmb.TA1851.r1.3UG0006380
Location: nucleoplasm
Next: step 19

(9) Expression of OSWRKY24
Outputs: AeUmb.TA1851.r1.3UG0024030
Location: nucleoplasm
Next: step 19

(10) Expression of OSWRKY71
Outputs: AeUmb.TA1851.r1.4UG0027270
Location: nucleoplasm
Next: step 19

(11) Expression of OSWRKY31
Outputs: AeUmb.TA1851.r1.4UG0029450
Location: nucleoplasm
Next: step 19

(12) Expression of OSWRKY70
Outputs: AeUmb.TA1851.r1.1UG0029290
Location: nucleoplasm
Next: step 19

(13) Expression of OSWRKY74
Outputs: Homologues of OSWRKY74
Location: nucleoplasm
Where:
  Homologues of OSWRKY74 = any of AeUmb.TA1851.r1.5UG0019470, AeUmb.TA1851.r1.5UG0019480
Next: step 19

(14) Expression of RERJ1
Outputs: RERJ1 (AeUmb.TA1851.r1.2UG0013530)
Location: nucleoplasm
Next: step 15

(15) RERJ1 homodimerization
Reaction: 2 RERJ1 (AeUmb.TA1851.r1.2UG0013530) -> RERJ1 homodimer
Location: nucleoplasm
Where:
  RERJ1 homodimer = complex of 2 RERJ1 (AeUmb.TA1851.r1.2UG0013530)

(16) Expression of OSERF61
Outputs: AeUmb.TA1851.r1.1UG0022460
Location: nucleoplasm
Next: step 17

(17) Expression of OSERF67
Outputs: AeUmb.TA1851.r1.2UG0042930
Location: nucleoplasm
Activated by: AeUmb.TA1851.r1.2UG0042930 | AeUmb.TA1851.r1.1UG0022460

(18) Expression of NAC77
Outputs: NAC77 (AeUmb.TA1851.r1.5UG0015180)
Location: nucleoplasm
Next: step 19

(19) Expression of OSBBX6
Outputs: AeUmb.TA1851.r1.4UG0018150
Location: nucleoplasm
Activated by: AeUmb.TA1851.r1.4UG0016580 | DREB1G (AeUmb.TA1851.r1.4UG0015990) | AeUmb.TA1851.r1.6UG0011070 | NAC77 (AeUmb.TA1851.r1.5UG0015180) | AeUmb.TA1851.r1.3UG0006380 | AeUmb.TA1851.r1.3UG0024030 | AeUmb.TA1851.r1.4UG0029450 | AeUmb.TA1851.r1.1UG0029290 | AeUmb.TA1851.r1.4UG0027270 | Homologues of OSWRKY74 | AeUmb.TA1851.r1.6UG0048500

(20) LAZY1-BRXL complex formation
Reaction: LAZY1 (AeUmb.TA1851.r1.4UG0000770) + OsBRXL1 (AeUmb.TA1851.r1.4UG0014760) -> LAZY1-BRXL1/4
Location: plasma membrane
Where:
  LAZY1-BRXL1/4 = complex of LAZY1 (AeUmb.TA1851.r1.4UG0000770), OsBRXL1 (AeUmb.TA1851.r1.4UG0014760)
Next: step 21

(21) Localization of LAZY1 in the nucleus
Reaction: LAZY1-BRXL1/4 [plasma membrane] -> LAZY1 (AeUmb.TA1851.r1.4UG0000770) [nucleoplasm] + OsBRXL1 (AeUmb.TA1851.r1.4UG0014760) [cytosol]

(22) Expression of OsHyPRP16
Outputs: AeUmb.TA1851.r1.2UG0028200
Location: nucleoplasm

(23) Expression of OsJMJ-C4
Outputs: AeUmb.TA1851.r1.1UG0010540
Location: nucleoplasm

(24) Expression of DCA1
Outputs: AeUmb.TA1851.r1.1UG0013580
Location: nucleoplasm

(25) Expression of Os01g0159300
Outputs: AeUmb.TA1851.r1.7UG0046510
Location: nucleoplasm

(26) Expression of Os02g0646200
Outputs: AeUmb.TA1851.r1.4UG0018150
Location: nucleoplasm

(27) Expression of Os02g0713700
Outputs: AeUmb.TA1851.r1.4UG0013890
Location: nucleoplasm

(28) Expression of NH5
Outputs: NH5 (AeUmb.TA1851.r1.5UG0014350)
Location: nucleoplasm

(29) Expression of OSERF20
Outputs: AeUmb.TA1851.r1.4UG0016030
Location: nucleoplasm

(30) Expression of OSCOL16
Outputs: AeUmb.TA1851.r1.7UG0001130
Location: nucleoplasm

(31) Expression of OSMYB2
Outputs: AeUmb.TA1851.r1.4UG0029750
Location: nucleoplasm

(32) Expression of OSMYB48
Outputs: AeUmb.TA1851.r1.3UG0043640
Location: nucleoplasm

(33) Expression of OSMYB2P-1
Outputs: AeUmb.TA1851.r1.1UG0008480
Location: nucleoplasm

(34) Expression of HOX12
Outputs: HOX12/ OsGT1 (AeUmb.TA1851.r1.4UG0037560)
Location: nucleoplasm

(35) Expression of LAZY 1
Outputs: LAZY1 (AeUmb.TA1851.r1.4UG0000770)
Location: nucleoplasm
Activated by: HSFA2D (AeUmb.TA1851.r1.4UG0039030)
Inhibitors (-): Homologues of PROG1
Where:
  Homologues of PROG1 = any of AeUmb.TA1851.r1.5UG0053340, AeUmb.TA1851.r1.5UG0050550, AeUmb.TA1851.r1.5UG0050530, AeUmb.TA1851.r1.5UG0051630, AeUmb.TA1851.r1.5UG0050520

(36) Expression of OSMPH1
Outputs: OSMPH1 (AeUmb.TA1851.r1.7UG0026490)
Location: nucleoplasm

(37) Expression of OSMYB55
Outputs: AeUmb.TA1851.r1.6UG0044390
Location: nucleoplasm

(38) Expression of OsbHLH96
Outputs: AeUmb.TA1851.r1.4UG0041380
Location: nucleoplasm

(39) Expression of OsYABBY6
Outputs: OsYABBY6 (AeUmb.TA1851.r1.5UG0002900)
Location: nucleoplasm

(40) Expression of OSJAZ3
Outputs: OSJAZ3 (AeUmb.TA1851.r1.5UG0052620)
Location: nucleoplasm

Participating genes (48): AeUmb.TA1851.r1.1UG0007560, AeUmb.TA1851.r1.1UG0007570, AeUmb.TA1851.r1.1UG0008480, AeUmb.TA1851.r1.1UG0010540, AeUmb.TA1851.r1.1UG0013580, AeUmb.TA1851.r1.1UG0022460, AeUmb.TA1851.r1.1UG0029290, AeUmb.TA1851.r1.1UG0032610, AeUmb.TA1851.r1.2UG0012040, AeUmb.TA1851.r1.2UG0013530, AeUmb.TA1851.r1.2UG0028200, AeUmb.TA1851.r1.2UG0042930, AeUmb.TA1851.r1.3UG0006380, AeUmb.TA1851.r1.3UG0024030, AeUmb.TA1851.r1.3UG0043640, AeUmb.TA1851.r1.4UG0000770, AeUmb.TA1851.r1.4UG0013890, AeUmb.TA1851.r1.4UG0014760, AeUmb.TA1851.r1.4UG0015990, AeUmb.TA1851.r1.4UG0016030, AeUmb.TA1851.r1.4UG0016580, AeUmb.TA1851.r1.4UG0018150, AeUmb.TA1851.r1.4UG0027270, AeUmb.TA1851.r1.4UG0029450, AeUmb.TA1851.r1.4UG0029750, AeUmb.TA1851.r1.4UG0037560, AeUmb.TA1851.r1.4UG0039030, AeUmb.TA1851.r1.4UG0041380, AeUmb.TA1851.r1.5UG0002900, AeUmb.TA1851.r1.5UG0003560, AeUmb.TA1851.r1.5UG0014350, AeUmb.TA1851.r1.5UG0015180, AeUmb.TA1851.r1.5UG0019470, AeUmb.TA1851.r1.5UG0019480, AeUmb.TA1851.r1.5UG0050520, AeUmb.TA1851.r1.5UG0050530, AeUmb.TA1851.r1.5UG0050550, AeUmb.TA1851.r1.5UG0051630, AeUmb.TA1851.r1.5UG0052620, AeUmb.TA1851.r1.5UG0053340, AeUmb.TA1851.r1.6UG0011070, AeUmb.TA1851.r1.6UG0044390, AeUmb.TA1851.r1.6UG0048500, AeUmb.TA1851.r1.7UG0001130, AeUmb.TA1851.r1.7UG0026490, AeUmb.TA1851.r1.7UG0046510, AeUmb.TA1851.r1.7UG0050930, AeUmb.TA1851.r1.7UG0050960

Pathway: Regulation of seed germination and coleoptile growth under submergence and normal gravity environment
Plant Reactome R-AUM-9826782; GO: gravitropism (GO:0009630)

Parent pathway: Gravitropism under normal or artificial gravity environments